AGORA2 Erwinia rhapontici BIGb0435: Heme synthesis
Organism: Erwinia rhapontici BIGb0435
9 reactions and 8 genes.

- Fe2+ + Protoporphyrin => 2 H+ + Protoheme in the cytosol. Ferrochelatase, Cytosol, encoded by Erwinia_rhapontici_BIGb0435__.RAST.CDS.3580. MetaNetX MNXR70157.
- Farnesyl diphosphate + H2O + Protoheme => Heme O + Diphosphate in the cytosol. Heme O synthase (EC 2.5.1.-), encoded by Erwinia_rhapontici_BIGb0435__.RAST.CDS.4190. MetaNetX MNXR83103.
- L-Glutamate 1-semialdehyde <=> 5-Amino-4-oxopentanoate in the cytosol. glutamate-1-semialdehyde aminotransferase (EC 5.4.3.8), encoded by Erwinia_rhapontici_BIGb0435__.RAST.CDS.1381. MetaNetX MNXR2422.
- 2 5-Amino-4-oxopentanoate => 2 H2O + H+ + Porphobilinogen in the cytosol. Porphobilinogen Synthase (EC 4.2.1.24), encoded by Erwinia_rhapontici_BIGb0435__.RAST.CDS.943. Rhea 24067; KEGG R00036; MetaNetX MNXR103095.
- H2O + 4 Porphobilinogen => Hydroxymethylbilane + 4 Ammonium in the cytosol. Hydroxymethylbilane Synthase (EC 2.5.1.61, 4.3.1.8), encoded by Erwinia_rhapontici_BIGb0435__.RAST.CDS.4776. Rhea 13188; KEGG R00084; MetaNetX MNXR100658.
- Hydroxymethylbilane => H2O + Uroporphyrinogen III in the cytosol. Uroporphyrinogen-Iii Synthase (EC 4.2.1.75), encoded by Erwinia_rhapontici_BIGb0435__.RAST.CDS.4777. KEGG R03165; MetaNetX MNXR105139.
- 4 H+ + Uroporphyrinogen III => 4 CO2 + Coproporphyrinogen III in the cytosol. Uroporphyrinogen Decarboxylase (Uroporphyrinogen Iii) (EC 4.1.1.37), encoded by Erwinia_rhapontici_BIGb0435__.RAST.CDS.4963. KEGG R03197; MetaNetX MNXR105140.
- Coproporphyrinogen III + 2 H+ + O2 => 2 CO2 + 2 H2O + Protoporphyrinogen IX in the cytosol. Coproporphyrinogen Oxidase (O2 Required) (EC 1.3.3.3), encoded by Erwinia_rhapontici_BIGb0435__.RAST.CDS.3795. Rhea 18260; KEGG R03220; MetaNetX MNXR96880.
- UroporphyrinogenI + 4 H+ => 4 CO2 + Coproporphyrinogen I in the cytosol. uroporphyrinogen decarboxylase (uroporphyrinogen I) (EC 4.1.1.37), encoded by Erwinia_rhapontici_BIGb0435__.RAST.CDS.4963. MetaNetX MNXR5289.

Genes: Erwinia_rhapontici_BIGb0435__.RAST.CDS.3795, Erwinia_rhapontici_BIGb0435__.RAST.CDS.3580, Erwinia_rhapontici_BIGb0435__.RAST.CDS.1381, Erwinia_rhapontici_BIGb0435__.RAST.CDS.4190, Erwinia_rhapontici_BIGb0435__.RAST.CDS.4776, Erwinia_rhapontici_BIGb0435__.RAST.CDS.943, Erwinia_rhapontici_BIGb0435__.RAST.CDS.4777, Erwinia_rhapontici_BIGb0435__.RAST.CDS.4963